LCE1E: predicted functional interactions
Reactome functional interaction network. Organism: Homo sapiens.

LCE1E has a predicted functional interaction (classifier score) with LCE1A (0.92), LCE1B (0.93), LCE1C (0.92), LCE1D (0.90), LCE1F (0.92), LCE2B (0.92), LCE2C (0.92), LCE2D (0.92), LCE3B (0.91), LCE4A (0.92), LCE5A (0.92).